Organism: Mus musculus (translated from human by orthology)

Regulation collected from pathway and interaction resources:
- Insr (Insulin receptor) activates [this gene product] [Cui2007, HPRD, KEGG, Lit-BM-17, PhosphoPoint, Wang; PMID 10196204, 15031295, 17620296]
- Jak2 (Tyrosine-protein kinase JAK2) acts on [this gene product] [HINT, HPRD, Li2012, PhosphoPoint; PMID 10374881, 10872802, 15767667]
- Ntrk1 (High affinity nerve growth factor receptor) activates [this gene product] [HPRD, KEGG, Lit-BM-17, PhosphoPoint, SIGNOR, SignaLink3, Wang; PMID 9856458, 25921289, 23331499]
- Erbb2 (Receptor tyrosine-protein kinase erbB-2) acts on [this gene product] [DOMINO, HINT, PhosphoPoint, SPIKE; PMID 16273093, 22973453]
- Kit (Mast/stem cell growth factor receptor Kit) activates [this gene product] [Cui2007, HPRD, NetPath, PhosphoPoint, Wang; PMID 10872802, 12444928]
- Akt1 (RAC-alpha serine/threonine-protein kinase) activates [this gene product] [HPRD, HPRD-phos, PhosphoPoint, PhosphoSite, SIGNOR, iPTMnet; PMID 16141217]
- Btk (Tyrosine-protein kinase BTK) acts on [this gene product] [HPRD, PhosphoPoint; PMID 10872802]
- Fyn (Tyrosine-protein kinase Fyn) acts on [this gene product] [HPRD, PhosphoPoint; PMID 10872802]
- Ins1 (Insulin-1) activates [this gene product] [REACH, Wang; PMID 10196204]
- Ins2 (Insulin-2) activates [this gene product] [REACH, Wang; PMID 10196204]
- Jak1 acts on [this gene product] [HPRD, PhosphoPoint; PMID 11751854]
- Jak3 acts on [this gene product] [HPRD, PhosphoPoint; PMID 10872802]
- Lyn (Tyrosine-protein kinase Lyn) acts on [this gene product] [HPRD, PhosphoPoint; PMID 10872802]
- Ntrk2 (BDNF/NT-3 growth factors receptor) activates [this gene product] [HPRD, KEGG, PhosphoPoint, Wang; PMID 9856458]
- Pdgfrb (Platelet-derived growth factor receptor beta) activates [this gene product] [CA1, Cui2007, Wang; PMID 9989826]
- Syk (Tyrosine-protein kinase SYK) acts on [this gene product] [HPRD, PhosphoPoint; PMID 10872802]
- Signalling regulators without a cited paper, each activates [this gene product]: Bdnf, Irs1, Kitlg, Ngf, Ntf3, Ntf4 [Wang]; Ntrk3 [KEGG, Wang]
- Phosphorylation at Ser588 by Akt1 [PhosphoSite, SIGNOR; PMID 16141217]
- Phosphorylation at Tyr618 by Insr [PhosphoSite]
- Binding partners, no direction known: Ar [KEGG]; Asb6 [HPRD, HuRI; PMID 15231829]; Grb2 [CA1, Cui2007, HPRD, KEGG, NetPath, SPIKE, Wang; PMID 9856458, 9233773]; Sh2b1 [Lit-BM-17, Wang; PMID 15767667]; [this gene product] [HINT, NetPath; PMID 15378031, 15767667, 9233773]; Shc1 [HPRD, NetPath, SPIKE, Wang; PMID 9233773]; Sorbs1 [HPRD, Wang; PMID 11997497]

Target: Sh2b2
Identifier: Q9JID9
Protein name: SH2B adapter protein 2